L-valine biosynthesis in Aspergillus novofumigatus IBT 16806

Class: Amino-acid biosynthesis. Proteins placed by automatic annotation (unreviewed entries).

Sub-pathway: L-valine from pyruvate
Step 1 of 4: acetolactate synthase (EC 2.2.1.6). Genes: P174DRAFT_453290 (A0A2I1C355), P174DRAFT_509576 (A0A2I1CFD0)
  2 pyruvate + H(+) = (2S)-2-acetolactate + CO2 [RHEA:25249]
Step 3 of 4: dihydroxy-acid dehydratase (EC 4.2.1.9). Genes: P174DRAFT_446173 (A0A2I1BTB0), P174DRAFT_445523 (A0A2I1BW40)
  (2R,3R)-2,3-dihydroxy-3-methylpentanoate = (S)-3-methyl-2-oxopentanoate + H2O [RHEA:27694]
  (2R)-2,3-dihydroxy-3-methylbutanoate = 3-methyl-2-oxobutanoate + H2O [RHEA:24809]

Not placed at a step:
Other members. Genes: P174DRAFT_472496 (A0A2I1BTJ9), P174DRAFT_391747 (A0A2I1C633)
